EMBL GEMs Bacillus akibai JCM 9157: genome-scale metabolic model of Bacillus akibai JCM 9157
Built automatically with CarveMe from the RefSeq genome (Machado et al. 2018, PMID 30192979).

The model has 1342 reactions, 979 metabolites and 794 genes. Metabolites by compartment: cytosol 703, extracellular space 156, periplasm 120.
The model file names no subsystems; reactions are grouped by the subsystem or pathway that their identifiers have in BiGG, VMH, KEGG or MetaCyc, so a group may be only a fragment of its pathway.

Subsystems (reactions, genes):
- Exchange and demand reactions: 159, 0
- Cofactor and Prosthetic Group Biosynthesis: 100, 97
- Alternate Carbon Metabolism: 92, 84
- Nucleotide Salvage Pathway: 84, 58
- Transport: 75, 70
- Transport, Inner Membrane: 74, 33
- Transport, Outer Membrane Porin: 55, 3
- Cell Envelope Biosynthesis: 50, 39
- Membrane Lipid Metabolism: 43, 16
- Glycerophospholipid metabolism: 38, 7
- Arginine and proline metabolism: 28, 31
- Transport, extracellular: 28, 29
- Amino acids and related molecules: 27, 24
- Reactions with no subsystem: 21, 20
- Purine and Pyrimidine Biosynthesis: 20, 20
- Methionine Metabolism: 20, 15
- Valine, leucine, and isoleucine metabolism: 19, 17
- Inorganic Ion Transport and Metabolism: 18, 12
- Murein Recycling: 17, 10
- Glycolysis / Gluconeogenesis: 17, 22
- Tyrosine, Tryptophan, and Phenylalanine Metabolism: 16, 25
- Threonine and Lysine Metabolism: 14, 22
- Cysteine Metabolism: 13, 14
- Transport, Outer Membrane: 12, 2
- Murein Biosynthesis: 11, 6
- Pyruvate metabolism: 10, 12
- Glycine and Serine Metabolism: 10, 10
- Folate Metabolism: 9, 9
- Histidine metabolism: 9, 7
- Pentose phosphate pathway: 9, 11
- Oxidative Phosphorylation: 9, 15
- Aromatic Compounds Degradation, B Ketoadipate pathway: 8, 2
- Citric Acid Cycle: 8, 12
- Vitamins and Cofactor Biosynthesis: 8, 5
- 4 hydroxyphenylacetate catabolism: 7, 3
- Alanine and Aspartate Metabolism: 7, 9
- Nitrogen metabolism: 7, 3
- Valine, leucine and isoleucine degradation: 7, 9
- Anaplerotic Reactions: 7, 8
- Nucleotides and nucleic acids: 7, 4
- Galactose metabolism: 6, 3
- Lipids: 6, 7
- Nucleotide Metabolism: 6, 4
- Carbohydrates and related molecules: 6, 7
- Xylan Metabolism: 6, 3
- Coenzymes and prosthetic groups: 5, 6
- Amino Acid Metabolism: 5, 5
- Glycolysis: 4, 1
- Methylglyoxal Metabolism: 4, 9
- Pyrimidine metabolism: 4, 3
- Fructose and mannose metabolism: 4, 3
- NAD Metabolism: 4, 4
- Lipopolysaccharide Biosynthesis / Recycling: 4, 0
- Fatty Acid Degradation: 3, 6
- Lysine biosynthesis: 3, 2
- Nucleotides: 3, 3
- Glycerolipid metabolism: 3, 5
- Sulfur metabolism: 3, 2
- Butanoate metabolism: 3, 2
- Pyrimidine catabolism: 3, 2
- Fatty acid activation: 3, 1
- Energy Metabolism: 3, 0
- Membrane bioenergetics: 3, 3
- Glutamate metabolism: 3, 5
- Tyrosine metabolism: 2, 1
- Propanoate metabolism: 2, 4
- Purine metabolism: 2, 2
- Glycine, serine and threonine metabolism: 2, 3
- Starch and sucrose metabolism: 2, 2
- Aromatic Compound degradation: 2, 1
- Aromatic Compounds Degradation, Toluene Pathway: 2, 1
- Folate biosynthesis: 2, 2
- Riboflavin metabolism: 2, 3
- Phosphate and sulfur: 2, 2
- Glucan Metabolism: 2, 2
- Glyoxylate Metabolism: 2, 1
- Central Metabolism: 2, 3
- Laminarine Metabolism: 2, 2
- Biomass and maintenance functions: 2, 3
- Respiration: 2, 3
- Glycine, serine, alanine, and threonine metabolism: 2, 2
- Benzoate degradation: 1, 2
- Urea cycle and metabolism of amino groups: 1, 1
- Vitamins & Cofactor Biosynthesis: 1, 1
- Alternate Carbon, Butanediol Metabolism: 1, 3
- Purine metabolism (De novo): 1, 2
- Stickland Reaction: 1, 1
- ATP-driven transport: 1, 3
- Cellulose Metabolism: 1, 0
- Other Amino Acid Metabolism: 1, 2
- Fatty Acid Metabolism: 1, 0
- Respiratory chain: 1, 0
- One carbon pool by folate: 1, 2
- Glyoxylate and dicarboxylate metabolism: 1, 1
- Glutathione metabolism: 1, 2
- Nitrite metabolism: 1, 1
- Terpenoid backbone biosynthesis: 1, 1
- Citrate cycle (TCA cycle): 1, 1
- Channel-type facilitator: 1, 6
- Photosynthesis: 1, 1
- Inositol phosphate metabolism: 1, 0
- 1 2 Propanediol Catabolism: 1, 1
- Inositol Metabolism: 1, 1
- Nicotinate and nicotinamide metabolism: 1, 1
- Nitrate Reduction Pathway: 1, 0
- TCA cycle: 1, 2
- Putative Transporters: 1, 1
- Redox Metabolism: 1, 1
- Starch metabolism: 1, 1
- Vitamin B6 metabolism: 1, 0
- Raffinose Metabolism: 1, 2
- Pentose and glucuronate interconversions: 1, 1
- Secondary transporters: 1, 0
- Oxidoreduction of electron transfer metabolites: 1, 1
- SUCC transport: 1, 1
- Lipopolysaccharide biosynthesis: 1, 1
- Cofactor and Prosthetic Group Metabolism: 1, 2
- Thiamine metabolism: 1, 1
- Tryptophan metabolism: 1, 4

Biomass reaction Biomass reaction: 0.000215957 10-Formyltetrahydrofolate + 0.497466 L-Alanine + 0.000215957 S-Adenosyl-L-methionine + 0.286451 L-Arginine + 0.233442 L-Asparagine + 0.233442 L-Aspartate + 52.4155 ATP + 0.00504062 Calcium + 0.00504062 Chloride + 0.000557809 Coenzyme A + 9.68419e-05 Co2+ + 0.129292 CTP + 0.000686609 Cu2+ + 0.0886878 L-Cysteine + 0.0253397 DATP + 0.0261638 DCTP + 0.0261638 DGTP + 0.0253397 DTTP + 0.000215957 Flavin adenine dinucleotide oxidized + 0.00650293 Fe2+ + 0.00756142 Fe3+ + 0.254849 L-Glutamine + 0.254849 L-Glutamate + 0.59329 Glycine + 0.208303 GTP + 47.0666 H2O + 0.0917461 L-Histidine + 0.281354 L-Isoleucine + 0.189029 Potassium + 0.436303 L-Leucine + 0.332324 L-Lysine + 0.148832 L-Methionine + 0.00840103 Magnesium + 0.000215957 5,10-Methylenetetrahydrofolate + 0.000669178 Mn2+ + 9.68419e-05 Menaquinol 8 + 0.00177318 Nicotinamide adenine dinucleotide + 0.000432883 Nicotinamide adenine dinucleotide phosphate + 0.179414 L-Phenylalanine + 0.214074 L-Proline + 0.000215957 Pyridoxal 5'-phosphate + 0.000215957 Riboflavin + 0.208977 L-Serine + 0.004201 Sulfate + 0.000215957 5,6,7,8-Tetrahydrofolate + 0.000215957 Thiamine diphosphate + 0.245675 L-Threonine + 0.0550478 L-Tryptophan + 0.133541 L-Tyrosine + 0.0968419 Undecaprenyl-diphospho-N-acetylmuramoyl-(N-acetylglucosamine)-L-ala-D-glu-meso-2,6-diaminopimeloyl-D-ala-D-ala + 0.139553 UTP + 0.409798 L-Valine + 0.000330231 Zinc => 52.2462 ADP + 52.2462 H+ + 52.242 Phosphate + 0.749462 Diphosphate